Organism: Homo sapiens

Components:
1. TECPR2 (Tectonin beta-propeller repeat-containing protein 2, UniProt O15040)
2. VPS41 (Vacuolar protein sorting-associated protein 41 homolog, UniProt P49754)
3. VPS8 (Vacuolar protein sorting-associated protein 8 homolog, UniProt Q8N3P4)
4. TGFBRAP1 (Transforming growth factor-beta receptor-associated protein 1, UniProt Q8WUH2)
5. VPS33A (Vacuolar protein sorting-associated protein 33A, UniProt Q96AX1)
6. VPS39 (Vam6/Vps39-like protein, UniProt Q96JC1)
7. VPS16 (Vacuolar protein sorting-associated protein 16 homolog, UniProt Q9H269)
8. VPS11 (Vacuolar protein sorting-associated protein 11 homolog, UniProt Q9H270)
9. VPS18 (Vacuolar protein sorting-associated protein 18 homolog, UniProt Q9P253)

hu.MAP: huMAP3_08749.1
Evidence: machine learning method evidence used in automatic assertion (ECO:0008004)

Complex: Predicted complex TECPR2-TGFBRAP1-VPS11-VPS16 and others
Complex Portal accession: CPX-18264